UMP biosynthesis via salvage pathway in Dethiosulfatibacter aminovorans DSM 17477

Class: Pyrimidine metabolism. Proteins placed by automatic annotation (unreviewed entries).

Sub-pathway: UMP from uracil
Step 1 of 1: uracil phosphoribosyltransferase (EC 2.4.2.9). Genes: upp (SAMN02745751_00984, A0A1M6DNG8)
  UMP + diphosphate = 5-phospho-alpha-D-ribose 1-diphosphate + uracil [RHEA:13017]

Sub-pathway: UMP from uridine
Step 1 of 1: uridine/cytidine kinase (EC 2.7.1.48). Genes: udk (SAMN02745751_00803, A0A1M6D739)
  cytidine + ATP = CMP + ADP + H(+) [RHEA:24674]
  uridine + ATP = UMP + ADP + H(+) [RHEA:16825]
